MapMan bin: External stimuli response > light > red/far red light
Species: Ananas comosus
Database: MapMan bin assignment (PLAZA 5.0)
Identifier: 26.1.1
Parent bin: External stimuli response > light
Child terms with annotated genes: External stimuli response > light > red/far red light > phytochrome photoreceptor (PHY) (3); External stimuli response > light > red/far red light > PHY-A translocation regulator (FHY1/FHL) (1); External stimuli response > light > red/far red light > substrate adaptor module of CUL4-DDB1 ubiquitin ligase complex (2); External stimuli response > light > red/far red light > substrate adaptor of  phytochrome signalling SCF ubiquitin ligase (EID1) (1); External stimuli response > light > red/far red light > substrate adaptor of phytochrome signalling SCF ubiquitin ligase (AFR) (2); External stimuli response > light > red/far red light > transcriptional regulator (PIF) (4)

External stimuli response > light > red/far red light > phytochrome photoreceptor (PHY) (3):
Aco004827 LOC109723947 LOC109719323

External stimuli response > light > red/far red light > PHY-A translocation regulator (FHY1/FHL) (1):
- Aco001437

External stimuli response > light > red/far red light > substrate adaptor module of CUL4-DDB1 ubiquitin ligase complex (2):
Aco001355, Aco005533

External stimuli response > light > red/far red light > substrate adaptor of  phytochrome signalling SCF ubiquitin ligase (EID1) (1):
- Aco006341

External stimuli response > light > red/far red light > substrate adaptor of phytochrome signalling SCF ubiquitin ligase (AFR) (2):
- LOC109713011 (F-box/kelch-repeat protein At1g30090)
- Aco008251

External stimuli response > light > red/far red light > transcriptional regulator (PIF) (4):
Aco010168, Aco008686, LOC109719379, Aco022096
